Organism: Streptomyces avermitilis MA-4680 = NBRC 14893. Proteins placed by automatic annotation (unreviewed entries).

Sub-pathway: L-histidine from 5-phospho-alpha-D-ribose 1-diphosphate
Step 8 of 9: histidinol-phosphatase (EC 3.1.3.15). Genes: SAVERM_3050 (Q82IT3)
  L-histidinol phosphate + H2O = L-histidinol + phosphate [RHEA:14465]

Pathway: L-histidine biosynthesis (amino-acid biosynthesis) in Streptomyces avermitilis MA-4680 = NBRC 14893.
